Organism: Kribbella sindirgiensis. Proteins placed by automatic annotation (unreviewed entries).

Other members. Genes: pup (E0H50_42340, A0A4R0HX53), prcA (E0H50_42350, A0A4R0HYF3), prcB (E0H50_42345, A0A4R0I4V3), pafA (E0H50_20740, A0A4R0IGD6)

Pathway: proteasomal Pup-dependent pathway (protein degradation) in Kribbella sindirgiensis.
